A KEGG organism pathway
Organism: Desulfobaculum bizertense (Prokaryotes > Bacteria > Thermodesulfobacteriota > Desulfobaculum)
The steps and any description are KEGG's general ones. This genome's genes are matched to them by orthology.

## Reactions
L-Alanine <=> D-Alanine (R00401, EC 5.1.1.1). Catalysed by alanine racemase: alr (LWC08_05780).
D-Alanine => D-Alanyl-D-alanine. ATP + 2 D-Alanine <=> ADP + Orthophosphate + D-Alanyl-D-alanine (R01150, EC 6.3.2.4). Catalysed by D-alanine-D-alanine ligase: LWC08_05945.
D-Glutamine => D-Glutamate. D-Glutamine + H2O <=> D-Glutamate + Ammonia (R01579, EC 3.5.1.2). Catalysed by phosphoribosylformylglycinamidine synthase subunit PurQ / glutaminase: LWC08_04045.
D-Glutamate => UDP-N-acetylmuramoyl-L-alanyl-D-glutamate. ATP + UDP-N-acetylmuramoyl-L-alanine + D-Glutamate <=> ADP + Orthophosphate + UDP-N-acetylmuramoyl-L-alanyl-D-glutamate (R02783, EC 6.3.2.9). Catalysed by UDP-N-acetylmuramoylalanine--D-glutamate ligase: murD (LWC08_09250).
L-Glutamate <=> D-Glutamate (R00260, EC 5.1.1.3). Catalysed by glutamate racemase: murI (LWC08_03375).
D-Cysteine => Pyruvate. D-Cysteine + H2O <=> Hydrogen sulfide + Ammonia + Pyruvate (R01874, EC 4.4.1.15). Catalysed by D-cysteine desulfhydrase: LWC08_01925, LWC08_09590.
LL-2,6-Diaminoheptanedioate <=> meso-2,6-Diaminoheptanedioate (R02735, EC 5.1.1.7). Catalysed by diaminopimelate epimerase: dapF (LWC08_04125).
meso-2,6-Diaminoheptanedioate => L-Lysine. meso-2,6-Diaminoheptanedioate <=> L-Lysine + CO2 (R00451, EC 4.1.1.20). Catalysed by diaminopimelate decarboxylase: lysA (LWC08_04820), lysA (LWC08_08290), LWC08_10690.

The pathway described above: D-Amino acid metabolism - Desulfobaculum bizertense
KEGG pathway pbiz00470
Class: Metabolism > Metabolism of other amino acids
